Biotin metabolism - Hydrogenovibrio marinus
KEGG pathway hmar00780
Organism: Hydrogenovibrio marinus (Prokaryotes > Bacteria > other Gammaproteobacteria > Hydrogenovibrio)
Derived from the reference map by orthology, which does not show that the pathway is active here.
Class: Metabolism > Metabolism of cofactors and vitamins

Biotin (vitamin H or vitamin B7) is the essential cofactor of biotin-dependent carboxylases, such as pyruvate carboxylase and acetyl-CoA carboxylase. Mammals cannot synthesize biotin, while in bacteria, fungi, and plants it is synthesized from pimelate thioester through different pathways. In E. coli and many organisms, pimelate thioester is derived from malonyl-ACP. The pathway starts with the methylation to malonyl-ACP methyl ester, followed by the fatty acid chain elongation cycle to form pimeloyl-ACP methyl ester, which is then demethylated to form pimeloyl-ACP. Pimeloyl-ACP is converted to biotin through the final four steps in the biotin bicyclic ring assembly, which are conserved among biotin-producing organisms. In B. subtilis, biotin is derived from pimeloyl-ACP formed by oxidative cleavage of long-chain acyl-ACPs. Some bacteria synthesize biotin from pimeloyl-CoA derived from pimelate. Biotin is covalently attached to biotin-dependent carboxylase by biotin protein ligase, also known as holocarboxylase synthase in mammals, to form an active holocarboxylase. After degradation of the biotinylated carboxylase into biocytin, it is further degraded by biotinidase to release free biotin, which is recycled in holocarboxylase synthesis. Biotin is catabolized by beta-oxidation of the valeric acid side chain or oxidation of sulfur in the heterocyclic ring.

Pimeloyl-ACP biosynthesis, BioC-BioH pathway, malonyl-ACP => pimeloyl-ACP (module M00572, complete in this genome):
Step 1: Malonyl-[acyl-carrier protein] => Malonyl-[acp] methyl ester. S-Adenosyl-L-methionine + Malonyl-[acyl-carrier protein] <=> S-Adenosyl-L-homocysteine + Malonyl-[acp] methyl ester (R09543, EC 2.1.1.197). Catalysed by malonyl-CoA O-methyltransferase: bioC (HVMH_2123).
Step 2: Malonyl-[acp] methyl ester => 3-Ketoglutaryl-[acp] methyl ester. Malonyl-[acp] methyl ester + Malonyl-[acyl-carrier protein] <=> 3-Ketoglutaryl-[acp] methyl ester + CO2 + Acyl-carrier protein (R10115, EC 2.3.1.179, 2.3.1.41). Catalysed by 3-oxoacyl-[acyl-carrier-protein] synthase I: fabB (HVMH_2080); 3-oxoacyl-[acyl-carrier-protein] synthase II: fabF (HVMH_1627).
Step 3: 3-Ketoglutaryl-[acp] methyl ester => 3-Hydroxyglutaryl-[acp] methyl ester. 3-Ketoglutaryl-[acp] methyl ester + NADPH + H+ <=> 3-Hydroxyglutaryl-[acp] methyl ester + NADP+ (R10116, EC 1.1.1.100). Catalysed by 3-oxoacyl-[acyl-carrier protein] reductase: fabG (HVMH_1629).
Step 4: 3-Hydroxyglutaryl-[acp] methyl ester => Enoylglutaryl-[acp] methyl ester. 3-Hydroxyglutaryl-[acp] methyl ester <=> Enoylglutaryl-[acp] methyl ester + H2O (R10117, EC 4.2.1.59). Catalysed by 3-hydroxyacyl-[acyl-carrier-protein] dehydratase: fabZ (HVMH_1278).
Step 5: Enoylglutaryl-[acp] methyl ester => Glutaryl-[acp] methyl ester. Enoylglutaryl-[acp] methyl ester + NADPH + H+ <=> Glutaryl-[acp] methyl ester + NADP+ (R10118, EC 1.3.1.10). Catalysed by enoyl-[acyl-carrier protein] reductase I: fabI (HVMH_1187).
Step 6: Glutaryl-[acp] methyl ester => 3-Ketopimeloyl-[acp] methyl ester. Glutaryl-[acp] methyl ester + Malonyl-[acyl-carrier protein] <=> 3-Ketopimeloyl-[acp] methyl ester + CO2 + Acyl-carrier protein (R10119, EC 2.3.1.179, 2.3.1.41). Catalysed by 3-oxoacyl-[acyl-carrier-protein] synthase I: fabB; 3-oxoacyl-[acyl-carrier-protein] synthase II: fabF.
Step 7: 3-Ketopimeloyl-[acp] methyl ester => 3-Hydroxypimeloyl-[acp] methyl ester. 3-Ketopimeloyl-[acp] methyl ester + NADPH + H+ <=> 3-Hydroxypimeloyl-[acp] methyl ester + NADP+ (R10120, EC 1.1.1.100). Catalysed by 3-oxoacyl-[acyl-carrier protein] reductase: fabG.
Step 8: 3-Hydroxypimeloyl-[acp] methyl ester => Enoylpimeloyl-[acp] methyl ester. 3-Hydroxypimeloyl-[acp] methyl ester <=> Enoylpimeloyl-[acp] methyl ester + H2O (R10121, EC 4.2.1.59). Catalysed by 3-hydroxyacyl-[acyl-carrier-protein] dehydratase: fabZ.
Step 9: Enoylpimeloyl-[acp] methyl ester => Pimeloyl-[acyl-carrier protein] methyl ester. Enoylpimeloyl-[acp] methyl ester + NADPH + H+ <=> Pimeloyl-[acyl-carrier protein] methyl ester + NADP+ (R10122, EC 1.3.1.10). Catalysed by enoyl-[acyl-carrier protein] reductase I: fabI.
Step 10: Pimeloyl-[acyl-carrier protein] methyl ester => Pimeloyl-[acyl-carrier protein]. Pimeloyl-[acyl-carrier protein] methyl ester + H2O <=> Pimeloyl-[acyl-carrier protein] + Methanol (R09725, EC 3.1.1.85). Catalysed by pimeloyl-[acyl-carrier protein] methyl ester esterase: bioH (HVMH_2122).

Biotin biosynthesis, pimeloyl-ACP/CoA => biotin (module M00123, complete in this genome):
Step 1: Pimeloyl-[acyl-carrier protein] => 8-Amino-7-oxononanoate. Pimeloyl-[acyl-carrier protein] + L-Alanine <=> 8-Amino-7-oxononanoate + Acyl-carrier protein + CO2 (R10124, EC 2.3.1.47). Catalysed by 8-amino-7-oxononanoate synthase: bioF (HVMH_2121).
Step 2: New starting compound: Pimeloyl-CoA => 8-Amino-7-oxononanoate. Pimeloyl-CoA + L-Alanine <=> 8-Amino-7-oxononanoate + CoA + CO2 (R03210, EC 2.3.1.47). Catalysed by 8-amino-7-oxononanoate synthase: bioF.
Step 3: 8-Amino-7-oxononanoate => 7,8-Diaminononanoate. S-Adenosyl-L-methionine + 8-Amino-7-oxononanoate <=> S-Adenosyl-4-methylthio-2-oxobutanoate + 7,8-Diaminononanoate (R03231, EC 2.6.1.62). Catalysed by adenosylmethionine---8-amino-7-oxononanoate aminotransferase: bioA (HVMH_0318).
Step 4: 7,8-Diaminononanoate => Dethiobiotin. ATP + 7,8-Diaminononanoate + CO2 <=> ADP + Orthophosphate + Dethiobiotin (R03182, EC 6.3.3.3). Catalysed by dethiobiotin synthetase: HVMH_0302.
Step 5: Dethiobiotin => Biotin. Dethiobiotin + Sulfur donor + 2 S-Adenosyl-L-methionine + 2 e- + 2 H+ <=> Biotin + 2 L-Methionine + 2 5'-Deoxyadenosine (R01078, EC 2.8.1.6). Catalysed by biotin synthase: bioB (HVMH_2120).

Further reactions:
- 8-Amino-7-(carboxyamino)nonanoate => Dethiobiotin. 8-Amino-7-(carboxyamino)nonanoate + ATP <=> Dethiobiotin + ADP + Orthophosphate (R12934, EC 6.3.3.3). Catalysed by dethiobiotin synthetase: HVMH_0302.
- Biotin => Biotinyl-5'-AMP. ATP + Biotin <=> Diphosphate + Biotinyl-5'-AMP (R01074, EC 6.3.4.15). Catalysed by BirA family transcriptional regulator, biotin operon repressor / biotin---[acetyl-CoA-carboxylase] ligase: HVMH_1741.
- Biotinyl-5'-AMP => Holo-[carboxylase]. Biotinyl-5'-AMP + Apo-[carboxylase] <=> AMP + Holo-[carboxylase] (R05145, EC 6.3.4.15). Catalysed by BirA family transcriptional regulator, biotin operon repressor / biotin---[acetyl-CoA-carboxylase] ligase: HVMH_1741.

Modules complete in this genome:
- Biotin biosynthesis, pimeloyl-ACP/CoA => biotin (M00123)
- Pimeloyl-ACP biosynthesis, BioC-BioH pathway, malonyl-ACP => pimeloyl-ACP (M00572)
